Organism: Brachypodium distachyon
Source: MapMan bin assignment (PLAZA 5.0)

VTI-group component (4):
LOC100824985, LOC100830104, LOC100837077, LOC100839400

Membrin-group component (1):
LOC100836304

GOS-group component (2):
LOC100829101, LOC100839146

NPSN-group component (3):
LOC100822511, LOC100838158, LOC100841461

Sec20-group component (2):
Bradi3g50767, LOC100825105

MapMan bin: Vesicle trafficking > post-Golgi trafficking > target membrane fusion > membrane fusion complexes > Qb-type SNARE components
Identifier: 22.3.5.1.2
Parent bin: Vesicle trafficking > post-Golgi trafficking > target membrane fusion > membrane fusion complexes
Child terms with annotated genes: Vesicle trafficking > post-Golgi trafficking > target membrane fusion > membrane fusion complexes > Qb-type SNARE components > VTI-group component (4); Vesicle trafficking > post-Golgi trafficking > target membrane fusion > membrane fusion complexes > Qb-type SNARE components > membrin-group component (1); Vesicle trafficking > post-Golgi trafficking > target membrane fusion > membrane fusion complexes > Qb-type SNARE components > GOS-group component (2); Vesicle trafficking > post-Golgi trafficking > target membrane fusion > membrane fusion complexes > Qb-type SNARE components > NPSN-group component (3); Vesicle trafficking > post-Golgi trafficking > target membrane fusion > membrane fusion complexes > Qb-type SNARE components > Sec20-group component (2)
